Organism: Marchantia polymorpha
Source: MapMan bin assignment (MapMan store resource 538)

Genes assigned to this bin (2):
- mapoly0001s0024
- mapoly0009s0176

MapMan bin: RNA biosynthesis > RNA polymerase II-dependent transcription > transcription elongation > PAF1C transcription initiation and elongation complex > component VIP5/RTF1
Identifier: 15.3.5.1.3
Parent bin: RNA biosynthesis > RNA polymerase II-dependent transcription > transcription elongation > PAF1C transcription initiation and elongation complex
